EMBL GEMs Streptomyces cinnamoneus ATCC 12686: Vitamins and Cofactor Biosynthesis
Organism: Streptomyces cinnamoneus ATCC 12686
4 reactions and 3 genes.
The model file names no subsystems; reactions are grouped by the subsystem or pathway that their identifiers have in BiGG, VMH, KEGG or MetaCyc, so a group may be only a fragment of its pathway.

- CoA + H2O => 2 H+ + Pantetheine 4'-phosphate + Adenosine 3',5'-bisphosphate in the cytosol. Acyl Carrier Protein Synthase (EC 3.6.1.-), encoded by WP_071963927.1.
- 4-Amino-5-hydroxymethyl-2-methylpyrimidine + GTP => 4-Amino-2-methyl-5-phosphomethylpyrimidine + GDP + H+ in the cytosol. Hydroxymethylpyrimidine kinase (GTP), no gene assigned.
- 2-C-methyl-D-erythritol 2,4-cyclodiphosphate + H+ + Ferredoxin (reduced form 4:2) => 1-hydroxy-2-methyl-2-(E)-butenyl 4-diphosphate + H2O + Ferredoxin (oxidized form 4:2) in the cytosol. 2C-methyl-D-erythritol 2,4 cyclodiphosphate dehydratase, encoded by WP_071965403.1.
- D-4'-Phosphopantothenate + CTP + L-Cysteine => N-((R)-4-Phosphopantothenoyl)-L-cysteine + CDP + H+ + Phosphate in the cytosol. Phosphopantothenate-cysteine ligase (EC 6.3.2.5), encoded by WP_071966181.1.